A KEGG organism pathway
Organism: Mycolicibacterium parafortuitum (Prokaryotes > Bacteria > Actinomycetota > Mycolicibacterium)
Derived from the reference map by orthology, which does not show that the pathway is active here.
Only part of this genome's gene assignments is listed here.

## Genes
* ligA (MPNTM1_04946): DNA ligase (NAD+) [K01972; EC 6.5.1.2]
* dnaE1 (MPNTM1_04254): DNA polymerase III subunit alpha [K02337; EC 2.7.7.7]
* dnaN (MPNTM1_01259): DNA polymerase III subunit beta [K02338; EC 2.7.7.7]
* MPNTM1_01735: DNA polymerase III subunit epsilon [K02342; EC 2.7.7.7]
* MPNTM1_01724: hypothetical protein [K02343; EC 2.7.7.7]
* xseA (MPNTM1_02626): exodeoxyribonuclease VII large subunit [K03601; EC 3.1.11.6]
* xseB (MPNTM1_02625): exodeoxyribonuclease VII small subunit [K03602; EC 3.1.11.6]
* pcrA (MPNTM1_02385): DNA helicase [K03657; EC 5.6.2.4]
* MPNTM1_05416: ATP-dependent DNA helicase [K03657; EC 5.6.2.4]

The pathway described above: Mismatch repair - Mycolicibacterium parafortuitum
KEGG pathway mpat03430
Class: Genetic Information Processing > Replication and repair

DNA mismatch repair (MMR) is a highly conserved biological pathway that plays a key role in maintaining genomic stability. MMR corrects DNA mismatches generated during DNA replication, thereby preventing mutations from becoming permanent in dividing cells. MMR also suppresses homologous recombination and was recently shown to play a role in DNA damage signaling. Defects in MMR are associated with genome-wide instability, predisposition to certain types of cancer including HNPCC, resistance to certain chemotherapeutic agents, and abnormalities in meiosis and sterility in mammalian systems. The Escherichia coli MMR pathway has been extensively studied and is well characterized. In E. coli, the mismatch-activated MutS-MutL-ATP complex licenses MutH to incise the nearest unmethylated GATC sequence. UvrD and an exonuclease generate a gap. This gap is filled by pol III and DNA ligase. The GATC sites are then methylated by Dam. Several human MMR proteins have been identified based on their homology to E. coli MMR proteins. These include human homologs of MutS and MutL. Although E. coli MutS and MutL proteins are homodimers, human MutS and MutL homologs are heterodimers. The role of hemimethylated dGATC sites as a signal for strand discrimination is not conserved from E. coli to human. Human MMR is presumed to be nick-directed in vivo, and is thought to discriminate daughter and template strands using a strand-specific nick.
